MapMan bin: Cell wall organisation > hemicellulose > mixed-linked glucan > D-glucan synthase (CSLH)
Species: Zea mays
Database: MapMan bin assignment (MapMan store resource 537)
Identifier: 21.2.4.2
Parent bin: Cell wall organisation > hemicellulose > mixed-linked glucan

Genes assigned to this bin (1):
- LOC103646451 (cellulose synthase-like protein H1)
